Isopentenyl diphosphate biosynthesis via mevalonate pathway in Oppiella nova

Class: Isoprenoid biosynthesis. Proteins placed by automatic annotation (unreviewed entries).

Other members. Genes: ONB1V03_LOCUS1884 (A0A7R9LCQ5), ONB1V03_LOCUS21156 (A0A7R9MQB7), ONB1V03_LOCUS21115 (A0A7R9MQW1), ONB1V03_LOCUS1880 (A0A7R9QCM6)
